EMBL GEMs Pedobacter nyackensis DSM 19625: Amino Acid Metabolism
Organism: Pedobacter nyackensis DSM 19625
3 reactions and 2 genes.
The model file names no subsystems; reactions are grouped by the subsystem or pathway that their identifiers have in BiGG, VMH, KEGG or MetaCyc, so a group may be only a fragment of its pathway.

reaction | equation | compartment | EC | gene rule | PMID
L-alanine dehydrogenase | L-Alanine + H2O + NAD+ → H+ + NADH + Ammonium + Pyruvate | cytosol | 1.4.1.1 | WP_084288640.1 | -
Ornithine transacetylase | N2-Acetyl-L-ornithine + L-Glutamate ⇌ N-Acetyl-L-glutamate + Ornithine | cytosol | 2.3.1.35 | WP_084288257.1 | -
Phosphoserine:homoserine phosphotransferase | L-Homoserine + O-Phospho-L-serine → O-Phospho-L-homoserine + L-Serine | cytosol | - | - | -